MapMan bin: Protein homeostasis > proteolysis > serine-type peptidase activities > S28-class serine carboxypeptidase
Species: Populus trichocarpa
Database: MapMan bin assignment (PLAZA 5.0)
Identifier: 19.4.2.7
Parent bin: Protein homeostasis > proteolysis > serine-type peptidase activities

Genes assigned to this bin (14):
- LOC18094910 (uncharacterized LOC18094910)
- LOC18094914 (uncharacterized LOC18094914)
- LOC18094912 (uncharacterized LOC18094912)
- LOC7472998 (uncharacterized LOC7472998)
- LOC7495529 (probable serine protease EDA2)
- LOC18110314 (uncharacterized LOC18110314)
- LOC7463334 (uncharacterized LOC7463334)
- LOC7458422 (uncharacterized LOC7458422)
- LOC7463480 (uncharacterized LOC7463480)
- LOC7492235 (uncharacterized LOC7492235)
- LOC7493410 (uncharacterized LOC7493410)
- LOC7463335 (uncharacterized LOC7463335)
- LOC18101230 (probable serine protease EDA2)
- LOC7497728 (uncharacterized LOC7497728)
